Gut microbiome atlas model msp_1278: Ascorbate and aldarate metabolism
Organism: unclassified Mediterranea (metagenomic species pangenome msp_1278)
4 reactions.
The model file names no subsystems; reactions are grouped by the subsystem or pathway that their identifiers have in BiGG, VMH, KEGG or MetaCyc, so a group may be only a fragment of its pathway.

reaction | equation | compartment | EC | gene rule | PMID
D-Glucuronolactone:NAD+ oxidoreductase | 2 H2O + NAD + Glucurone -> NADH + 3 H+ + D-Glucarate | cytosol | 1.2.1.3 | - | -
rxn07486 | L-Ascorbate + H+ + Protein N-pros-phosphohistidine -> Protein histidine + L-Ascorbate 6-phosphate | cytosol | 2.7.1.69 | - | -
rxn07489 | H2O + L-Galactose 1-phosphate -> Phosphate + H+ + L-Galactose | cytosol | 3.1.3.- | - | -
rxn07490 | NAD + L-Galactose <-> NADH + H+ + L-Galactono-1,4-lactone | cytosol | 1.1.1.122 | - | -